Organism: Siphonobacter curvatus. Proteins placed by automatic annotation (unreviewed entries).

Member: dTDP-4-dehydrorhamnose 3,5-epimerase (EC 5.1.3.13). Genes: rfbC (C5O19_06755, A0A2S7INW1)
  dTDP-4-dehydro-6-deoxy-alpha-D-glucose = dTDP-4-dehydro-beta-L-rhamnose [RHEA:16969]
Member: dTDP-4-dehydrorhamnose reductase (EC 1.1.1.133). Genes: C5O19_13710 (A0A2S7ISD4)
  dTDP-beta-L-rhamnose + NADP(+) = dTDP-4-dehydro-beta-L-rhamnose + NADPH + H(+) [RHEA:21796]

Pathway: dTDP-L-rhamnose biosynthesis (carbohydrate biosynthesis) in Siphonobacter curvatus.
